# Protein homeostasis > protein quality control > ER Quality Control (ERQC) machinery > calnexin/calreticulin chaperone system > CNX-CRT cycle > lectin chaperone (CRT)

Organism: Micromonas commoda
Source: MapMan bin assignment (PLAZA 5.0)

Genes assigned to this bin (1):
- MCO06G187

Identifier: 19.1.1.1.1.2
Parent bin: Protein homeostasis > protein quality control > ER Quality Control (ERQC) machinery > calnexin/calreticulin chaperone system > CNX-CRT cycle
